Organism: Exophiala oligosperma. Proteins placed by automatic annotation (unreviewed entries).

Sub-pathway: glycerone phosphate from glycerol (oxidative route)
Step 2 of 2: glycerone kinase (EC 2.7.1.29); triokinase (EC 2.7.1.28). Genes: PV06_10811 (A0A0D2A997), PV06_07343 (A0A0D2DXA0)
  dihydroxyacetone + ATP = dihydroxyacetone phosphate + ADP + H(+) [RHEA:15773]
  D-glyceraldehyde + ATP = D-glyceraldehyde 3-phosphate + ADP + H(+) [RHEA:13941]

Pathway: glycerol fermentation (polyol metabolism) in Exophiala oligosperma.
